MapMan bin: RNA biosynthesis > organelle machinery > transcriptional regulation
Species: Citrus clementina
Database: MapMan bin assignment (PLAZA 5.0)
Identifier: 15.6.2
Parent bin: RNA biosynthesis > organelle machinery
Child terms with annotated genes: RNA biosynthesis > organelle machinery > transcriptional regulation > basal transcription factor (Sigma) (6); RNA biosynthesis > organelle machinery > transcriptional regulation > transcription factor (mTERF) (30)

RNA biosynthesis > organelle machinery > transcriptional regulation > basal transcription factor (Sigma) (6):
LOC18039397, LOC18044589, LOC18055041, LOC18044665, LOC18043974, LOC18033201

RNA biosynthesis > organelle machinery > transcriptional regulation > transcription factor (mTERF) (30):
Ciclev10023640m.g, LOC18038917, LOC18046998, LOC18042555, LOC18040637, LOC18033460, LOC18046660, LOC18041312, LOC18050230, LOC18048202, LOC18045200, LOC18032520, Ciclev10015532m.g, LOC18048664, LOC18038636, LOC18035416, LOC18053640, LOC18055285, LOC18052978, LOC18034882, LOC18037905, LOC18035366, LOC18042508, Ciclev10010692m.g, LOC18049045,
LOC18041875, LOC18051392, LOC18049357, LOC18051256, LOC18039853
